# Nutrient uptake > metal homeostasis > iron > chelation-based strategy uptake > phytosiderophore biosynthesis > deoxymugineic acid synthase

Organism: Zoysia japonica ssp. nagirizaki
Source: MapMan bin assignment (PLAZA 5.0)

Genes assigned to this bin (1):
- Zjn_sc00002.1.g08980.1.sm.mk

Identifier: 25.4.2.2.1.3
Parent bin: Nutrient uptake > metal homeostasis > iron > chelation-based strategy uptake > phytosiderophore biosynthesis
